Valine Biosynthesis (PW684621)

Organism: Bacteroides stercoris ATCC 43183
Category: Metabolic
Propagated by homology from PW000812

Description
The pathway of valine biosynthesis starts with pyruvic acid interacting with a hydrogen ion through a acetolactate synthase / acetohydroxybutanoate synthase or a acetohydroxybutanoate synthase / acetolactate synthase resulting in the release of carbon dioxide and (S)-2-acetolactate. The latter compound then interacts with a hydrogen ion through an NADPH driven acetohydroxy acid isomeroreductase resulting in the release of a NADP and an (R) 2,3-dihydroxy-3-methylvalerate. The latter compound is then dehydrated by a dihydroxy acid dehydratase resulting in the release of water and isovaleric acid. Isovaleric acid interacts with an L-glutamic acid through a Valine Transaminase resulting in a oxoglutaric acid and an L-valine. L-valine is then transported into the periplasmic space through a L-valine efflux transporter.

Reactions among these elements
1. 2 Pyruvic acid => (S)-2-Acetolactate + Carbon dioxide; catalysed by acetolactate synthase

Proteins
Ketol-acid reductoisomerase; Pyruvate dehydrogenase

Genes in the diagram
BACSTE_01988, BACSTE_01681, ilvN, ilvE, ilvC, BACSTE_00778

Compounds and other labels in the diagram
(R)-2,3-Dihydroxy-isovalerate; (S)-2-Acetolactate; Carbon dioxide; Hydrogen Ion; Isovaleric acid; L-Glutamic acid; L-Valine; NADP; NADPH; Oxoglutaric acid; Protein; Pyruvic acid; Water